One subsystem of Gut microbiome atlas model msp_0954, a genome-scale metabolic model of unclassified Sutterellaceae (metagenomic species pangenome msp_0954): 17 reactions.
The model file names no subsystems; reactions are grouped by the subsystem or pathway that their identifiers have in BiGG, VMH, KEGG or MetaCyc, so a group may be only a fragment of its pathway.

1. S-Adenosyl-L-homocysteine homocysteinylribohydrolase, EC 3.2.2.9
   H2O + S-Adenosyl-homocysteine ⇌ Adenine + S-Ribosylhomocysteine  (cytosol)

2. Methylthioadenosine methylthioribohydrolase, EC 3.2.2.16, 3.2.2.9
   H2O + 5-Methylthioadenosine ⇌ Adenine + 5-Methylthio-D-ribose  (cytosol)

3. 5'-Methylthioadenosine:orthophosphate, EC 2.4.2.28
   Phosphate + H+ + 5-Methylthioadenosine ⇌ Adenine + methylthioribose-1-phosphate  (cytosol)

4. 5-Methylthio-5-deoxy-D-ribose-1-phosphate ketol-isomerase, EC 5.3.1.23
   methylthioribose-1-phosphate ⇌ methylthioribulose-1-phosphate  (cytosol)

5. S-Methyl-5-thio-D-ribulose-1-phosphate hydro-lyase, EC 4.2.1.109
   methylthioribulose-1-phosphate → H2O + 2,3-diketo5-methylthio-1-phosphopentane  (cytosol)

6. L-Serine hydro-lyase (deaminating), EC 4.3.1.17
   L-Serine ⇌ H2O + Dehydroalanine  (cytosol)

7. 5-Methyltetrahydrofolate:L-homocysteine S-methyltransferase, EC 2.1.1.13, 2.1.1.14
   5-Methyltetrahydrofolate + Homocysteine → L-Methionine + Tetrahydrofolate  (cytosol)

8. ATP:L-methione S-adenosyltransferase, EC 2.5.1.6
   H2O + ATP + L-Methionine ⇌ Phosphate + PPi + S-Adenosyl-L-methionine  (cytosol)

9. S-Adenosyl-L-methionine carboxy-lyase, EC 4.1.1.50
   S-Adenosyl-L-methionine + H+ → CO2 + S-Adenosylmethioninamine  (cytosol)

10. S-Adenosylmethioninamine:putrescine 3-aminopropyltransferase, EC 2.5.1.16
   Putrescine + S-Adenosylmethioninamine → H+ + 5-Methylthioadenosine + Spermidine  (cytosol)

11. S-Adenosylmethioninamine:putrescine 3-aminopropyltransferase, EC 2.5.1.16, 2.5.1.22
   Spermidine + S-Adenosylmethioninamine → H+ + 5-Methylthioadenosine + Spermine  (cytosol)

12. 2-keto-4-methylthiobutyrate transamination, EC 2.6.1.5, 2.6.1.57
   L-Glutamate + 4-methylthio 2-oxobutyrate ⇌ 2-Oxoglutarate + L-Methionine  (cytosol)

13. Acetyl-CoA:L-homoserine O-acetyltransferase, EC 2.3.1.31
   Acetyl-CoA + L-Homoserine → CoA + O-Acetyl-L-homoserine  (cytosol)

14. L-cysteate bisulfite-lyase (deaminating), EC 4.4.1.25
   H2O + L-Cysteate → NH3 + Pyruvate + Sulfite  (cytosol)

15. L-Cysteine L-homocysteine-lyase (deaminating), EC 4.1.99.1, 4.4.1.1, 4.4.1.8
   H2O + L-Cysteine → NH3 + Pyruvate + H2S  (cytosol)

16. O3-Acetyl-L-serine acetate-lyase (adding hydrogen sulfide), EC 2.5.1.47, 2.5.1.65, 4.2.99.8
   H2S + O-Acetyl-L-serine → Acetate + H+ + L-Cysteine  (cytosol)

17. L-Cysteine:oxygen oxidoreductase, EC 1.13.11.20
   O2 + L-Cysteine → H+ + 3-Sulfinoalanine  (cytosol)

Subsystem: Cysteine and methionine metabolism